Organism: Callithrix jacchus

Receptors in cell-cell communication lists:
1. LRP1: listed by ConnectomeDB2025; inferred from the human pair; PMID 8626456

Ligand: SERPINA1